Propanoate degradation in Prochlorococcus marinus str. MIT 9313

Class: Organic acid metabolism. Proteins placed by automatic annotation (unreviewed entries).

Member: aconitate hydratase (EC 4.2.1.3); 2-methylisocitrate dehydratase (EC 4.2.1.99). Genes: acnB (PMT_2249, Q7V3U1)
  citrate = D-threo-isocitrate [RHEA:10336]
  (2S,3R)-3-hydroxybutane-1,2,3-tricarboxylate = 2-methyl-cis-aconitate + H2O [RHEA:17941]
